Helicobacter pylori dRdM2addM2

Carbohydrate-active enzymes of this genome, by CAZy family (locus or protein name [GenBank protein]).
Taxonomy ID: 210
Lineage: cellular organisms; Bacteria; Pseudomonadati; Campylobacterota; Epsilonproteobacteria; Campylobacterales; Helicobacteraceae; Helicobacter
Glycoside Hydrolases (GH) in 4 proteins; GlycosylTransferases (GT) in 28 proteins; Carbohydrate Esterases (CE) in 1 proteins; Carbohydrate-Binding Modules (CBM) in 1 proteins

GH23 (1): C2844_03340 [AUZ23857.1]
GH23+CBM50 (1): C2844_08175 [AUZ24699.1]
GH24 (1): C2844_01755 [AUZ24726.1]
GH33 (1): C2844_03010 [AUZ23793.1]
GT2 (1): C2844_00545 [AUZ23355.1]
GT4 (1): C2844_02180 [AUZ23646.1]
GT8 (5): C2844_00845 [AUZ23408.1]; C2844_08205 [AUZ24705.1]; C2844_07380 [AUZ24556.1]; C2844_01085 [AUZ23451.1]; C2844_05710 [AUZ24267.1]
GT9 (4): C2844_06170 (WaaF) [AUZ24348.1]; C2844_01440 (WaaC) [AUZ23514.1]; C2844_06680 [AUZ24438.1]; C2844_02495 [AUZ23700.1]
GT10 (2): C2844_01955 [AUZ23607.1]; C2844_03370 (fragment) [AUZ23862.1]
GT11 (2): C2844_00500 (fragment) [AUZ23346.1]; C2844_00505 (fragment) [AUZ23347.1]
GT19 (1): C2844_04420 [AUZ24050.1]
GT25 (3): C2844_03210 (fragment) [AUZ23831.1]; C2844_04215 [AUZ24015.1]; C2844_04105 [AUZ23993.1]
GT28 (1): C2844_05985 (MurG) [AUZ24314.1]
GT30 (1): C2844_04930 [AUZ24132.1]
GT51 (1): C2844_03105 [AUZ23811.1]
GT82 (1): C2844_01130 [AUZ23460.1]
GT119 (2): C2844_03790 [AUZ24739.1]; C2844_08115 [AUZ24688.1]
GT121 (1): C2844_05370 [AUZ24205.1]
GTnc (2): C2844_06675 [AUZ24437.1]; C2844_01690 [AUZ23562.1]
CE11 (1): C2844_05435 [AUZ24217.1]